A pathway in Equus caballus.

Interactions (the order is not curated; it follows the arrows of the diagram):
1. 5-Aminolevulinate is converted to Porphobilinogen (inhibited by Succinylacetone)
2. L-tyrosine is converted to (4-Hydroxyphenylpyruvate, 4-Hydroxyphenylacetate, p-Hydroxyphenyllactate) (catalysed by TAT; linked disease: Tyrosinaemia Type II; Rhea 15094)
3. p-Hydroxyphenyllactate is converted to 4-Hydroxyphenylpyruvate
4. 4-Hydroxyphenylpyruvate is converted to L-tyrosine
5. 4-Hydroxyphenylpyruvate leads to p-Hydroxyphenyllactate
6. 4-Hydroxyphenylpyruvate is converted to 4-Hydroxyphenylacetate
7. 4-Hydroxyphenylpyruvate is converted to quinol acetate (catalysed by HPD; linked disease: Hawkinsinuria (HAWK); Change in reaction mechanism from 4-hydroxyphenylpyruvate froming quinol iso homogentisate.; PMID 20677779, 17560158)
8. 4-Hydroxyphenylpyruvate is converted to Homogentisate (catalysed by HPD; inhibited by nitisone; linked disease: Tyrosinaemia Type III; Rhea 16190)
9. 4-Hydroxyphenylacetate is converted to 4-Hydroxyphenylpyruvate
10. quinol acetate + Thiols leads to Hawkinsin (PMID 20677779)
11. Homogentisate is converted to 4-Maleylacetoacetate (catalysed by HGD; linked disease: Alkaptonuria; Rhea 15450)
12. 4-Maleylacetoacetate is converted to Succinylacetoacetate
13. 4-Maleylacetoacetate is converted to 4-fumarylacetoacetate(2-)
14. Succinylacetoacetate is converted to Succinylacetone + [CO2]
15. 4-fumarylacetoacetate(2-) is converted to Succinylacetoacetate
16. 4-fumarylacetoacetate(2-) is converted to (Fumarate, Acetoacetate) (catalysed by FAH; linked disease: Tyrosinaemia Type I; Rhea 10245)

Genes and proteins (4): HPD, FAH, HGD, TAT

Metabolites: quinol acetate (CHEBI:31128), Thiols (CHEBI:29256), Hawkinsin (PubChem-compound 173909), Homogentisate (CHEBI:16169), [CO2] (CHEBI:16526), Succinylacetone (CHEBI:87897), 4-Maleylacetoacetate (CHEBI:17105), Fumarate (CHEBI:29806), Acetoacetate (CHEBI:13705), 4-Hydroxyphenylpyruvate (CHEBI:36242), L-tyrosine (CHEBI:58315), nitisone (CHEBI:50378), 4-Hydroxyphenylacetate (CHEBI:18101), Succinylacetoacetate (CHEBI:87999), 4-fumarylacetoacetate(2-) (HMDB0062563), Porphobilinogen (CHEBI:17381), p-Hydroxyphenyllactate (CHEBI:36659), 5-Aminolevulinate (CHEBI:17549)

Pathway name: Tyrosine metabolism
Equus caballus pathway, WikiPathways WP4506
This pathway was inferred from Homo sapiens pathway WP4506.gpml (WP4506_r120405) with a 100.0% conversion rate.
Classified as: tyrosine metabolic pathway; tyrosinemia type I; tyrosine degradation pathway; tyrosinemia type I pathway; tyrosinemia type III; tyrosinemia type II pathway; alkaptonuria pathway; hawkinsinuria; hawkinsinuria pathway; alkaptonuria; tyrosinemia pathway; tyrosinemia type III pathway; tyrosinemia type II; inherited metabolic disorder

This pathway shows the tyrosine degradation pathway as presented in Chapter 2 of the book of Blau (ISBN 3642403360 (978-3642403361)). Disorders resulting from an enzyme defect are highlighted in pink. Red frames mark diagnostically important metabolites.

Diagram labels: Legend; Disease; Metabolite; Biomarker; Protein; Pathway; Conversion; Stimulation; Catalysis; Connection to disease
Notes on components:
- quinol acetate: This compound is annotated with an example for quinol acetate (4-hydroxyphenyl acetate).
- Hawkinsin: aka 2-cystenyl-1,4-dihydroxycyclohexenylacetate
- HPD: HPD gene, with mutation p.Asn241Ser, leading to a change in function in the protein.
- HPD: HPD gene, without mutation
Literature for components:
- Hawkinsin: PMID 20677779
- HPD: PMID 17560158
References:
- Blau, Nenad et al. (2014) Physician's Guide to the Diagnosis, Treatment, and Follow-Up of Inherited Metabolic Diseases . ISBN 9783642403361
- Brownlee JM et al. (2010) Product analysis and inhibition studies of a causative Asn to Ser variant of 4-hydroxyphenylpyruvate dioxygenase suggest a simple route to the treatment of Hawkinsinuria. Biochemistry. PMID 20677779
- Item CB et al. (2007) Manifestation of hawkinsinuria in a patient compound heterozygous for hawkinsinuria and tyrosinemia III. Mol Genet Metab. PMID 17560158